A KEGG organism pathway
Organism: Leptinotarsa decemlineata (Colorado potato beetle) (Eukaryotes > Animals > Insects > Coleoptera)
The steps and any description are KEGG's general ones. This genome's genes are matched to them by orthology.

## Reactions
* (1R,2S)-Naphthalene 1,2-oxide => (1R)-Hydroxy-(2R)-glutathionyl-1,2-dihydronaphthalene. (1R,2S)-Naphthalene 1,2-oxide + Glutathione <=> (1R)-Hydroxy-(2R)-glutathionyl-1,2-dihydronaphthalene (R07002, EC 2.5.1.18). Catalysed by glutathione S-transferase: 111501821, 111503060, 111506313, 111506563, GstT3 (111507461), 111507790, 111508100, 111509100, 111509471, 111509532, 111509814, 111514056, 111515104, 111515116, 111515122, 111515176, 111515202, 111515214, 111515223, 111515375, 111515376, 111515377, 111516160, 111517560; prostaglandin-H2 D-isomerase / glutathione transferase: 111504113, 111513855, 111514898.
* 1,2-Dihydronaphthalene-1,2-diol => Naphthalene-1,2-diol. 1,2-Dihydronaphthalene-1,2-diol + NADP+ <=> Naphthalene-1,2-diol + NADPH + H+ (R07015, EC 1.3.1.20). Catalysed by dihydrodiol dehydrogenase / D-xylose 1-dehydrogenase (NADP): 111509371, 111515227.
* (1S,2R)-Naphthalene 1,2-oxide => (1R)-Glutathionyl-(2R)-hydroxy-1,2-dihydronaphthalene. (1S,2R)-Naphthalene 1,2-oxide + Glutathione <=> (1R)-Glutathionyl-(2R)-hydroxy-1,2-dihydronaphthalene (R07003, EC 2.5.1.18). Catalysed by glutathione S-transferase: 111501821, 111503060, 111506313, 111506563, GstT3, 111507790, 111508100, 111509100, 111509471, 111509532, 111509814, 111514056, 111515104, 111515116, 111515122, 111515176, 111515202, 111515214, 111515223, 111515375, 111515376, 111515377, 111516160, 111517560; prostaglandin-H2 D-isomerase / glutathione transferase: 111504113, 111513855, 111514898.
* (1S,2R)-Naphthalene 1,2-oxide => (1S)-Hydroxy-(2S)-glutathionyl-1,2-dihydronaphthalene. (1S,2R)-Naphthalene 1,2-oxide + Glutathione <=> (1S)-Hydroxy-(2S)-glutathionyl-1,2-dihydronaphthalene (R07004, EC 2.5.1.18). Catalysed by glutathione S-transferase: 111501821, 111503060, 111506313, 111506563, GstT3, 111507790, 111508100, 111509100, 111509471, 111509532, 111509814, 111514056, 111515104, 111515116, 111515122, 111515176, 111515202, 111515214, 111515223, 111515375, 111515376, 111515377, 111516160, 111517560; prostaglandin-H2 D-isomerase / glutathione transferase: 111504113, 111513855, 111514898.
* 1-Nitronaphthalene-7,8-oxide => 1-Nitro-7-hydroxy-8-glutathionyl-7,8-dihydronaphthalene. 1-Nitronaphthalene-7,8-oxide + Glutathione <=> 1-Nitro-7-hydroxy-8-glutathionyl-7,8-dihydronaphthalene (R07023, EC 2.5.1.18). Catalysed by glutathione S-transferase: 111501821, 111503060, 111506313, 111506563, GstT3, 111507790, 111508100, 111509100, 111509471, 111509532, 111509814, 111514056, 111515104, 111515116, 111515122, 111515176, 111515202, 111515214, 111515223, 111515375, 111515376, 111515377, 111516160, 111517560; prostaglandin-H2 D-isomerase / glutathione transferase: 111504113, 111513855, 111514898.
* 1-Nitronaphthalene-7,8-oxide => 1-Nitro-7-glutathionyl-8-hydroxy-7,8-dihydronaphthalene. 1-Nitronaphthalene-7,8-oxide + Glutathione <=> 1-Nitro-7-glutathionyl-8-hydroxy-7,8-dihydronaphthalene (R07024, EC 2.5.1.18). Catalysed by glutathione S-transferase: 111501821, 111503060, 111506313, 111506563, GstT3, 111507790, 111508100, 111509100, 111509471, 111509532, 111509814, 111514056, 111515104, 111515116, 111515122, 111515176, 111515202, 111515214, 111515223, 111515375, 111515376, 111515377, 111516160, 111517560; prostaglandin-H2 D-isomerase / glutathione transferase: 111504113, 111513855, 111514898.
* 1-Nitronaphthalene-5,6-oxide => 1-Nitro-5-hydroxy-6-glutathionyl-5,6-dihydronaphthalene. 1-Nitronaphthalene-5,6-oxide + Glutathione <=> 1-Nitro-5-hydroxy-6-glutathionyl-5,6-dihydronaphthalene (R07025, EC 2.5.1.18). Catalysed by glutathione S-transferase: 111501821, 111503060, 111506313, 111506563, GstT3, 111507790, 111508100, 111509100, 111509471, 111509532, 111509814, 111514056, 111515104, 111515116, 111515122, 111515176, 111515202, 111515214, 111515223, 111515375, 111515376, 111515377, 111516160, 111517560; prostaglandin-H2 D-isomerase / glutathione transferase: 111504113, 111513855, 111514898.
* 1-Nitronaphthalene-5,6-oxide => 1-Nitro-5-glutathionyl-6-hydroxy-5,6-dihydronaphthalene. 1-Nitronaphthalene-5,6-oxide + Glutathione <=> 1-Nitro-5-glutathionyl-6-hydroxy-5,6-dihydronaphthalene (R07026, EC 2.5.1.18). Catalysed by glutathione S-transferase: 111501821, 111503060, 111506313, 111506563, GstT3, 111507790, 111508100, 111509100, 111509471, 111509532, 111509814, 111514056, 111515104, 111515116, 111515122, 111515176, 111515202, 111515214, 111515223, 111515375, 111515376, 111515377, 111516160, 111517560; prostaglandin-H2 D-isomerase / glutathione transferase: 111504113, 111513855, 111514898.
* Bromobenzene-3,4-oxide => 3,4-Dihydro-3-hydroxy-4-S-glutathionyl bromobenzene. Bromobenzene-3,4-oxide + Glutathione <=> 3,4-Dihydro-3-hydroxy-4-S-glutathionyl bromobenzene (R07069, EC 2.5.1.18). Catalysed by glutathione S-transferase: 111501821, 111503060, 111506313, 111506563, GstT3, 111507790, 111508100, 111509100, 111509471, 111509532, 111509814, 111514056, 111515104, 111515116, 111515122, 111515176, 111515202, 111515214, 111515223, 111515375, 111515376, 111515377, 111516160, 111517560; prostaglandin-H2 D-isomerase / glutathione transferase: 111504113, 111513855, 111514898.
* Bromobenzene-2,3-oxide => 2,3-Dihydro-2-S-glutathionyl-3-hydroxy bromobenzene. Bromobenzene-2,3-oxide + Glutathione <=> 2,3-Dihydro-2-S-glutathionyl-3-hydroxy bromobenzene (R07070, EC 2.5.1.18). Catalysed by glutathione S-transferase: 111501821, 111503060, 111506313, 111506563, GstT3, 111507790, 111508100, 111509100, 111509471, 111509532, 111509814, 111514056, 111515104, 111515116, 111515122, 111515176, 111515202, 111515214, 111515223, 111515375, 111515376, 111515377, 111516160, 111517560; prostaglandin-H2 D-isomerase / glutathione transferase: 111504113, 111513855, 111514898.
* Benzo[a]pyrene-7,8-dihydrodiol => 7,8-Dihydro-7-hydroxy-8-S-glutathionyl-benzo[a]pyrene. Benzo[a]pyrene-7,8-dihydrodiol + Glutathione <=> 7,8-Dihydro-7-hydroxy-8-S-glutathionyl-benzo[a]pyrene + H2O (R07084, EC 2.5.1.18). Catalysed by glutathione S-transferase: 111501821, 111503060, 111506313, 111506563, GstT3, 111507790, 111508100, 111509100, 111509471, 111509532, 111509814, 111514056, 111515104, 111515116, 111515122, 111515176, 111515202, 111515214, 111515223, 111515375, 111515376, 111515377, 111516160, 111517560; prostaglandin-H2 D-isomerase / glutathione transferase: 111504113, 111513855, 111514898.
* Benzo[a]pyrene-4,5-oxide => 4,5-Dihydro-4-hydroxy-5-S-glutathionyl-benzo[a]pyrene. Benzo[a]pyrene-4,5-oxide + Glutathione <=> 4,5-Dihydro-4-hydroxy-5-S-glutathionyl-benzo[a]pyrene (R07083, EC 2.5.1.18). Catalysed by glutathione S-transferase: 111501821, 111503060, 111506313, 111506563, GstT3, 111507790, 111508100, 111509100, 111509471, 111509532, 111509814, 111514056, 111515104, 111515116, 111515122, 111515176, 111515202, 111515214, 111515223, 111515375, 111515376, 111515377, 111516160, 111517560; prostaglandin-H2 D-isomerase / glutathione transferase: 111504113, 111513855, 111514898.
* 2,2-Dichloroacetaldehyde => S-(2,2-Dichloro-1-hydroxy)ethyl glutathione. 2,2-Dichloroacetaldehyde + Glutathione <=> S-(2,2-Dichloro-1-hydroxy)ethyl glutathione (R07091, EC 2.5.1.18). Catalysed by glutathione S-transferase: 111501821, 111503060, 111506313, 111506563, GstT3, 111507790, 111508100, 111509100, 111509471, 111509532, 111509814, 111514056, 111515104, 111515116, 111515122, 111515176, 111515202, 111515214, 111515223, 111515375, 111515376, 111515377, 111516160, 111517560; prostaglandin-H2 D-isomerase / glutathione transferase: 111504113, 111513855, 111514898.
* 1,1-Dichloroethylene epoxide => 2-(S-Glutathionyl)acetyl chloride. 1,1-Dichloroethylene epoxide + Glutathione <=> 2-(S-Glutathionyl)acetyl chloride + Hydrochloric acid (R07092, EC 2.5.1.18). Catalysed by glutathione S-transferase: 111501821, 111503060, 111506313, 111506563, GstT3, 111507790, 111508100, 111509100, 111509471, 111509532, 111509814, 111514056, 111515104, 111515116, 111515122, 111515176, 111515202, 111515214, 111515223, 111515375, 111515376, 111515377, 111516160, 111517560; prostaglandin-H2 D-isomerase / glutathione transferase: 111504113, 111513855, 111514898.
* 2-(S-Glutathionyl)acetyl chloride => 2-(S-Glutathionyl)acetyl glutathione. 2-(S-Glutathionyl)acetyl chloride + Glutathione <=> 2-(S-Glutathionyl)acetyl glutathione + Hydrochloric acid (R07094, EC 2.5.1.18). Catalysed by glutathione S-transferase: 111501821, 111503060, 111506313, 111506563, GstT3, 111507790, 111508100, 111509100, 111509471, 111509532, 111509814, 111514056, 111515104, 111515116, 111515122, 111515176, 111515202, 111515214, 111515223, 111515375, 111515376, 111515377, 111516160, 111517560; prostaglandin-H2 D-isomerase / glutathione transferase: 111504113, 111513855, 111514898.
* Chloroacetyl chloride => S-(2-Chloroacetyl)glutathione. Chloroacetyl chloride + Glutathione <=> S-(2-Chloroacetyl)glutathione + Hydrochloric acid (R07093, EC 2.5.1.18). Catalysed by glutathione S-transferase: 111501821, 111503060, 111506313, 111506563, GstT3, 111507790, 111508100, 111509100, 111509471, 111509532, 111509814, 111514056, 111515104, 111515116, 111515122, 111515176, 111515202, 111515214, 111515223, 111515375, 111515376, 111515377, 111516160, 111517560; prostaglandin-H2 D-isomerase / glutathione transferase: 111504113, 111513855, 111514898.
* Chloral hydrate => Trichloroacetate. Chloral hydrate + NAD+ <=> Trichloroacetate + NADH + H+ (R07104, EC 1.2.1.5). Catalysed by aldehyde dehydrogenase (NAD(P)+): 111507112, 111515135, 111515823, 111516030.
* Chloral hydrate => Trichloroethanol. Chloral hydrate + NADH + H+ <=> Trichloroethanol + NAD+ + H2O (R07105, EC 1.1.1.1). Catalysed by S-(hydroxymethyl)glutathione dehydrogenase / alcohol dehydrogenase: Fdh (111506142).
* Trichloroethanol <=> Trichloroethanol glucuronide. Trichloroethanol + UDP-glucuronate <=> Trichloroethanol glucuronide + UDP (R07106, EC 2.4.1.17). Catalysed by glucuronosyltransferase: 111504789, 111506694, 111506695, 111506945, 111506946, 111507891, 111507895, 111508063, 111508065, 111508810, 111508948, 111510977, 111511174, 111512940, 111513316, 111514251, 111515672, 111516487, 111516529, 111516574, 111517685, 111517690.
* Trichloroethene => S-(1,2-Dichlorovinyl)glutathione. Trichloroethene + Glutathione <=> S-(1,2-Dichlorovinyl)glutathione + Hydrochloric acid (R07100, EC 2.5.1.18). Catalysed by glutathione S-transferase: 111501821, 111503060, 111506313, 111506563, GstT3, 111507790, 111508100, 111509100, 111509471, 111509532, 111509814, 111514056, 111515104, 111515116, 111515122, 111515176, 111515202, 111515214, 111515223, 111515375, 111515376, 111515377, 111516160, 111517560; prostaglandin-H2 D-isomerase / glutathione transferase: 111504113, 111513855, 111514898.
* 2-Bromoacetaldehyde => S-(Formylmethyl)glutathione. 2-Bromoacetaldehyde + Glutathione <=> S-(Formylmethyl)glutathione + Hydrobromic acid (R07116, EC 2.5.1.18). Catalysed by glutathione S-transferase: 111501821, 111503060, 111506313, 111506563, GstT3, 111507790, 111508100, 111509100, 111509471, 111509532, 111509814, 111514056, 111515104, 111515116, 111515122, 111515176, 111515202, 111515214, 111515223, 111515375, 111515376, 111515377, 111516160, 111517560; prostaglandin-H2 D-isomerase / glutathione transferase: 111504113, 111513855, 111514898.
* 1,2-Dibromoethane => Glutathione episulfonium ion. 1,2-Dibromoethane + Glutathione + H+ <=> Glutathione episulfonium ion + 2 Hydrobromic acid (R07113, EC 2.5.1.18). Catalysed by glutathione S-transferase: 111501821, 111503060, 111506313, 111506563, GstT3, 111507790, 111508100, 111509100, 111509471, 111509532, 111509814, 111514056, 111515104, 111515116, 111515122, 111515176, 111515202, 111515214, 111515223, 111515375, 111515376, 111515377, 111516160, 111517560; prostaglandin-H2 D-isomerase / glutathione transferase: 111504113, 111513855, 111514898.
* Aflatoxin B1-exo-8,9-epoxide => Aflatoxin B1exo-8,9-epoxide-GSH. Aflatoxin B1-exo-8,9-epoxide + Glutathione <=> Aflatoxin B1exo-8,9-epoxide-GSH (R09409, EC 2.5.1.18). Catalysed by glutathione S-transferase: 111501821, 111503060, 111506313, 111506563, GstT3, 111507790, 111508100, 111509100, 111509471, 111509532, 111509814, 111514056, 111515104, 111515116, 111515122, 111515176, 111515202, 111515214, 111515223, 111515375, 111515376, 111515377, 111516160, 111517560; prostaglandin-H2 D-isomerase / glutathione transferase: 111504113, 111513855, 111514898.
* 4-(N-Nitrosomethylamino)-1-(3-pyridyl)-1-butanone => 4-(Methylnitrosamino)-1-(3-pyridyl)-1-butanol. 4-(N-Nitrosomethylamino)-1-(3-pyridyl)-1-butanone + NADPH + H+ <=> 4-(Methylnitrosamino)-1-(3-pyridyl)-1-butanol + NADP+ (R09420, EC 1.1.1.184). Catalysed by carbonyl reductase 1: 111514598, 111516230.
* Links 4-(Methylnitrosamino)-1-(3-pyridyl)-1-butanol and 4-(Methylnitrosamino)-1-(3-pyridyl)-1-butanol glucuronide. 4-(Methylnitrosamino)-1-(3-pyridyl)-1-butanol + UDP-glucuronate <=> 4-(Methylnitrosamino)-1-(3-pyridyl)-1-butanol glucuronide + UDP (R09426, EC 2.4.1.17). Catalysed by glucuronosyltransferase: 111504789, 111506694, 111506695, 111506945, 111506946, 111507891, 111507895, 111508063, 111508065, 111508810, 111508948, 111510977, 111511174, 111512940, 111513316, 111514251, 111515672, 111516487, 111516529, 111516574, 111517685, 111517690.
* Links 4-(Methylnitrosamino)-1-(3-pyridyl)-1-butanol and NNAL-N-glucuronide. 4-(Methylnitrosamino)-1-(3-pyridyl)-1-butanol + UDP-glucuronate <=> NNAL-N-glucuronide + UDP (R09427, EC 2.4.1.17). Catalysed by glucuronosyltransferase: 111504789, 111506694, 111506695, 111506945, 111506946, 111507891, 111507895, 111508063, 111508065, 111508810, 111508948, 111510977, 111511174, 111512940, 111513316, 111514251, 111515672, 111516487, 111516529, 111516574, 111517685, 111517690.

## Compounds on the reference map, across all species
Nicotine; Naphthalene; 1,4-Naphthoquinone; Naphthalene-1,2-diol; 1,2-Dihydronaphthalene-1,2-diol; Chloroacetic acid; Trichloroethene; Aflatoxin B1; Chloral hydrate; Trichloroethanol; Benzo[a]pyrene; Bromobenzene; 1,2-Dibromoethane; TCE epoxide; Dichloroacetate; Trichloroacetate; Aflatoxin B1exo-8,9-epoxide-GSH; 2-Naphthol; 1-Naphthol; 1,1-Dichloroethylene; 1-Nitronaphthalene; 4-Bromophenol; 9-Hydroxybenzo[a]pyrene; 1,2-Naphthoquinone; 1,2-Dihydroxy-3,4-epoxy-1,2,3,4-tetrahydronaphthalene; 1,4-Dihydroxynaphthalene; (1R,2S)-Naphthalene 1,2-oxide; (1S,2R)-Naphthalene 1,2-oxide; 1-Nitrosonaphthalene; N-Hydroxy-1-aminonaphthalene; 1-Naphthylamine; (1R)-Hydroxy-(2R)-glutathionyl-1,2-dihydronaphthalene; (1S)-Hydroxy-(2S)-glutathionyl-1,2-dihydronaphthalene; (1R)-Glutathionyl-(2R)-hydroxy-1,2-dihydronaphthalene; (1R)-Hydroxy-(2R)-N-acetyl-L-cysteinyl-1,2-dihydronaphthalene; (1R)-N-Acetyl-L-cysteinyl-(2R)-hydroxy-1,2-dihydronaphthalene; (1S)-Hydroxy-(2S)-N-acetyl-L-cysteinyl-1,2-dihydronaphthalene; (1R,2R)-3-[(1,2-Dihydro-2-hydroxy-1-naphthalenyl)thio]-2-oxopropanoic acid; 1-Nitronaphthalene-5,6-oxide; 1-Nitro-5,6-dihydroxy-dihydronaphthalene; 1-Nitronaphthalene-7,8-oxide; 1-Nitro-7-hydroxy-8-glutathionyl-7,8-dihydronaphthalene; 1-Nitro-7-glutathionyl-8-hydroxy-7,8-dihydronaphthalene; 1-Nitro-5-hydroxy-6-glutathionyl-5,6-dihydronaphthalene; 1-Nitro-5-glutathionyl-6-hydroxy-5,6-dihydronaphthalene; Bromobenzene-3,4-oxide; Bromobenzene-2,3-oxide; 2-Bromophenol; Bromobenzene-2,3-dihydrodiol; 4-Bromocatechol; Bromobenzene-3,4-dihydrodiol; 4-Bromophenol-2,3-epoxide; 4-Bromo-3,5-cyclohexadiene-1,2-dione; 3,4-Dihydro-3-hydroxy-4-S-glutathionyl bromobenzene; 2,3-Dihydro-2-S-glutathionyl-3-hydroxy bromobenzene; Benzo[a]pyrene-9,10-oxide; Benzo[a]pyrene-7,8-oxide; Benzo[a]pyrene-4,5-oxide; Benzo[a]pyrene-7,8-dihydrodiol; Benzo[a]pyrene-7,8-dihydrodiol-9,10-oxide; 9-Hydroxybenzo[a]pyrene-4,5-oxide; 4,5-Dihydro-4-hydroxy-5-S-glutathionyl-benzo[a]pyrene; 7,8-Dihydro-7-hydroxy-8-S-glutathionyl-benzo[a]pyrene; 1,1-Dichloroethylene epoxide; 2,2-Dichloroacetaldehyde; Chloroacetyl chloride; 2,2-Dichloro-1,1-ethanediol; S-(2,2-Dichloro-1-hydroxy)ethyl glutathione; 2-S-Glutathionyl acetate; 2-(S-Glutathionyl)acetyl glutathione; S-(2-Chloroacetyl)glutathione; 2-(S-Glutathionyl)acetyl chloride; Chloral; Dichloroacetyl chloride; S-(1,2-Dichlorovinyl)glutathione; Trichloroethanol glucuronide; 2-Bromoacetaldehyde; S-(Formylmethyl)glutathione; Thiodiacetic acid; Thiodiacetic acid sulfoxide; Glutathione episulfonium ion; S-(2-Hydroxyethyl)glutathione; S-(2-Hydroxyethyl)-N-acetyl-L-cysteine; S-[2-(N7-Guanyl)ethyl]-N-acetyl-L-cysteine; 4-(N-Nitrosomethylamino)-1-(3-pyridyl)-1-butanone; Aflatoxin M1; 7,12-Dimethylbenz[a]anthracene; 1a,11b-Dihydro-4,9-dimethylbenz[a]anthra[3,4-b]oxirene; trans-3,4-Dihydro-3,4-dihydroxy-7,12-dimethylbenz[a]anthracene; (1aalpha,2beta,3alpha,11calpha)-1a,2,3,11c-Tetrahydro-6,11-dimethylbenzo[6,7]phenanthro[3,4-b]oxirene-2,3-diol; 7-Hydroxymethyl-12-methylbenz[a]anthracene; 7-Hydroxymethyl-12-methylbenz[a]anthracene sulfate; 4-[(Hydroxymethyl)nitrosoamino]-1-(3-pyridinyl)-1-butanone; 4-(Nitrosoamino)-1-(3-pyridinyl)-1-butanone; 4-Hydroxy-1-(3-pyridinyl)-1-butanone; 4-Hydroxy-4-(methylnitrosoamino)-1-(3-pyridinyl)-1-butanone; 4-Oxo-1-(3-pyridyl)-1-butanone; N-Nitrosomethanamine; 3-Succinoylpyridine; 4-(Methylnitrosamino)-1-(3-pyridyl)-1-butanol; 1-(Methylnitrosoamino)-4-(3-pyridinyl)-1,4-butanediol; 5-(3-Pyridyl)-2-hydroxytetrahydrofuran; gamma-Hydroxy-3-pyridinebutanoate; alpha-[3-[(Hydroxymethyl)nitrosoamino]propyl]-3-pyridinemethanol; alpha-[3-(Nitrosoamino)propyl]-3-pyridinemethanol; 1-(3-Pyridinyl)-1,4-butanediol; Aflatoxin Q1; Aflatoxin B1-exo-8,9-epoxide; Aflatoxin B1 diol; Aflatoxin B1 dialdehyde; 6-[2,3-Dihydroxy-1-(hydroxymethyl)propyl]-1,2-dihydro-7-hydroxy-9-methoxy-cyclopenta[c][1]benzopyran-3,4-dione; 1,2,3,4-Tetrahydro-alpha,7-dihydroxy-beta-(hydroxymethyl)-9-methoxy-3,4-dioxocyclopenta[c][1]benzopyran-6-propanal; alpha-(1,2-Dihydroxyethyl)-1,2,3,4-tetrahydro-7-hydroxy-9-methoxy-3,4-dioxocyclopenta[c][1]benzopyran-6-acetaldehyde; Aflatoxin-M1-8,9-epoxide; Aflatoxin B1-endo-8,9-epoxide; 4-(Methylnitrosamino)-1-(1-oxido-3-pyridinyl)-1-butanone; 4-(Methylnitrosamino)-1-(3-pyridyl-N-oxide)-1-butanol; 7,12-Dimethylbenz[a]anthracene 5,6-oxide; 4-(Methylnitrosamino)-1-(3-pyridyl)-1-butanol glucuronide; NNAL-N-glucuronide; trans-5,6-Dihydro-5,6-dihydroxy-7,12-dimethylbenz[a]anthracene

Name of this pathway: Metabolism of xenobiotics by cytochrome P450 - Leptinotarsa decemlineata (Colorado potato beetle)
KEGG pathway ldc00980
Class: Metabolism > Xenobiotics biodegradation and metabolism
